S phase

Organism: Oryza meridionalis
Source: Plant Reactome R-OME-9675781; GO: mitotic S phase (GO:0000084)

Inferred computationally, by protein orthology, from the curated rice pathway; names of forms and residue numbers follow that pathway's proteins.

Part of: Mitosis
Contains the pathways:
- Synthesis of DNA

Participating genes (sub-pathways included) (25): MCM7, OMERI01G06720, OMERI01G09660, OMERI01G17610, OMERI01G35490, OMERI02G32670, OMERI02G33940, OMERI02G34400, OMERI03G02120, OMERI03G34220, OMERI04G18600, OMERI04G19510, OMERI05G02850, OMERI05G04210, OMERI05G16420, OMERI05G17680, OMERI06G25900, OMERI07G09300, OMERI10G10750, OMERI11G04370, OMERI11G11390, OMERI11G14170, OMERI12G00570, OMERI12G02840, OMERI12G04810